Glutathione biosynthesis in Litorilituus sediminis

Class: Sulfur metabolism. Proteins placed by automatic annotation (unreviewed entries).

Sub-pathway: glutathione from L-cysteine and L-glutamate
Step 1 of 2: glutamate--cysteine ligase (EC 6.3.2.2). Genes: gshA (EMK97_16020, A0A4P6PBU9)
  L-cysteine + L-glutamate + ATP = gamma-L-glutamyl-L-cysteine + ADP + phosphate + H(+) [RHEA:13285]
Step 2 of 2: glutathione synthase (EC 6.3.2.3). Genes: gshB (EMK97_06640, A0A4P6P3M4), gshB (EMK97_16560, A0A4P6PA84)
  gamma-L-glutamyl-L-cysteine + glycine + ATP = glutathione + ADP + phosphate + H(+) [RHEA:13557]
